Organism: Citrus clementina
Source: MapMan bin assignment (PLAZA 5.0)

Genes assigned to this bin (2):
- LOC18045080 (alpha-glucan water dikinase, chloroplastic)
- LOC18052345 (alpha-glucan water dikinase 2)

MapMan bin: Carbohydrate metabolism > starch metabolism > degradation > phosphorylation > glucan, water dikinase (GWD)
Identifier: 3.2.3.1.1
Parent bin: Carbohydrate metabolism > starch metabolism > degradation > phosphorylation
